Fatty acid biosynthesis in Pedobacter polaris

Class: Lipid metabolism. Proteins placed by automatic annotation (unreviewed entries).

Member: enoyl-[acyl-carrier-protein] reductase (NADH) (EC 1.3.1.9); trans-2-enoyl-CoA reductase (NAD(+)) (EC 1.3.1.44). Genes: fabV (FA048_00335, A0A4U1CVE1)
  a 2,3-saturated acyl-[ACP] + NAD(+) = a (2E)-enoyl-[ACP] + NADH + H(+) [RHEA:10240]
  a 2,3-saturated acyl-CoA + NAD(+) = a (2E)-enoyl-CoA + NADH + H(+) [RHEA:18177]
Member: beta-ketoacyl-[acyl-carrier-protein] synthase III (EC 2.3.1.180). Genes: fabH (FA048_01570, A0A4U1CVU5), fabH (FA048_05835, A0A4V5P0H9)
  malonyl-[ACP] + acetyl-CoA + H(+) = 3-oxobutanoyl-[ACP] + CO2 + CoA [RHEA:12080]
Member: 3-oxoacyl-[acyl-carrier-protein] reductase (EC 1.1.1.100). Genes: fabG (FA048_17445, A0A4U1CHS7)
  a (3R)-hydroxyacyl-[ACP] + NADP(+) = a 3-oxoacyl-[ACP] + NADPH + H(+) [RHEA:17397]
Member: beta-ketoacyl-[acyl-carrier-protein] synthase I (EC 2.3.1.41); beta-ketoacyl-[acyl-carrier-protein] synthase II (EC 2.3.1.179). Genes: fabF (FA048_16780, A0A4U1CFD9), fabF (FA048_02840, A0A4U1CWF9)
  a fatty acyl-[ACP] + malonyl-[ACP] + H(+) = a 3-oxoacyl-[ACP] + holo-[ACP] + CO2 [RHEA:22836]
  (9Z)-hexadecenoyl-[ACP] + malonyl-[ACP] + H(+) = 3-oxo-(11Z)-octadecenoyl-[ACP] + holo-[ACP] + CO2 [RHEA:55040]
Other members. Genes: acpP (FA048_02845, A0A4U1CTP0), accB (FA048_05830, A0A4U1CV77)
